Polypeptide chain elongation in Alteromonas australica

Class: Protein biosynthesis. Proteins placed by automatic annotation (unreviewed entries).

Other members. Genes: efp (EP13_03195, A0A075NWD4)
